Carbohydrate-active enzymes of one genome, by CAZy family (locus or protein name [GenBank protein]).
Glycoside Hydrolases (GH) in 22 proteins; GlycosylTransferases (GT) in 42 proteins; Polysaccharide Lyases (PL) in 1 proteins; Carbohydrate Esterases (CE) in 1 proteins; Carbohydrate-Binding Modules (CBM) in 5 proteins

GH1
  LVB87_13310 [UHQ19152.1]
GH3
  LVB87_09385 (NagZ) [UHQ18426.1]
GH13
  LVB87_14205 [UHQ19319.1]
  LVB87_14175 [UHQ19313.1]
  LVB87_14190 [UHQ19316.1]
GH15
  LVB87_05130 [UHQ20540.1]
GH23
  LVB87_09115 [UHQ18378.1]
  LVB87_05605 [UHQ20619.1]
  LVB87_00185 [UHQ19628.1]
  LVB87_03125 [UHQ20168.1]
  LVB87_03115 [UHQ20166.1]
GH23+CBM50
  LVB87_10645 [UHQ18652.1]
GH31
  LVB87_14815 [UHQ19440.1]
GH47
  LVB87_12670 [UHQ19027.1]
GH92
  LVB87_12700 [UHQ19033.1]
  LVB87_12695 [UHQ19032.1]
GH103
  LVB87_03570 (MltB) [UHQ20255.1]
GH144
  LVB87_13335 [UHQ19157.1]
GH176
  LVB87_05110 [UHQ20536.1]
GHnc
  LVB87_09300 (MltG) [UHQ18409.1]
  LVB87_03565 [UHQ20254.1]
GT2
  LVB87_09595 [UHQ18466.1]
  LVB87_02255 (fragment) [UHQ20003.1]
  LVB87_02305 [UHQ20013.1]
  LVB87_04095 [UHQ20351.1]
  LVB87_05775 [UHQ20650.1]
  LVB87_05765 [UHQ20648.1]
  LVB87_00840 [UHQ19749.1]
  LVB87_04265 [UHQ20382.1]
  LVB87_03855 [UHQ20306.1]
  LVB87_05220 [UHQ20557.1]
  LVB87_01750 (fragment) [UHQ19917.1]
  LVB87_15295 [UHQ19532.1]
  LVB87_02000 [UHQ19956.1]
  LVB87_01790 [UHQ19925.1]
  LVB87_01770 [UHQ19921.1]
  LVB87_05760 [UHQ20647.1]
  LVB87_06590 [UHQ21086.1]
GT2+GT2
  LVB87_05755 [UHQ20646.1]
GT2+GTnc
  LVB87_01225 [UHQ19817.1]
GT4
  LVB87_10290 [UHQ18591.1]
  LVB87_08920 [UHQ18347.1]
  LVB87_03850 [UHQ20305.1]
  LVB87_06580 [UHQ20803.1]
  LVB87_01785 [UHQ19924.1]
  LVB87_01775 (fragment) [UHQ19922.1]
  LVB87_05115 [UHQ20537.1]
  LVB87_01280 [UHQ19827.1]
GT9
  LVB87_09155 [UHQ18383.1]
GT19
  LVB87_14785 (LpxB) [UHQ19434.1]
GT20
  LVB87_05135 (OtsA) [UHQ20541.1]
GT26
  LVB87_09580 [UHQ18463.1]
GT30
  LVB87_06600 (WaaA) [UHQ20806.1]
GT51
  LVB87_13260 (PbpC) [UHQ19142.1]
  LVB87_00845 (MtgA) [UHQ19750.1]
  LVB87_06935 [UHQ20863.1]
  LVB87_01220 (MrcB) [UHQ19816.1]
GT119
  LVB87_01870 (FtsW) [UHQ19935.1]
  LVB87_03575 (RodA) [UHQ20256.1]
GT121
  LVB87_06585 [UHQ20804.1]
  LVB87_09575 [UHQ18462.1]
GTnc
  LVB87_02005 [UHQ21042.1]
PL9
  LVB87_11350 [UHQ18777.1]
CE11
  LVB87_01835 (LpxC) [UHQ19932.1]
CBM48+GH13
  LVB87_14195 [UHQ19317.1]
CBM50
  LVB87_08385 [UHQ18247.1]
  LVB87_04665 [UHQ20457.1]
  LVB87_03880 [UHQ21055.1]

Together, these records describe Lysobacter sp. KIS68-7.